A KEGG organism pathway
Organism: Rhodoferax koreensis (Prokaryotes > Bacteria > Betaproteobacteria > Rhodoferax)
Derived from the reference map by orthology, which does not show that the pathway is active here.

[Interactions and regulation (reference wiring, genes placed by orthology)]
  RD110_18390 [iscS] activates RD110_19955 [TST].
  RD110_18390 [iscS] activates RD110_08330 [moeB].

[Genes]
  RD110_25175: tRNA 2-thiouridine(34) synthase MnmA [K00566; EC 2.8.1.13]
  RD110_19955: sulfurtransferase [K01011; EC 2.8.1.1, 2.8.1.2]
  RD110_15950: thiamine biosynthesis protein ThiS [K03154]
  RD110_07290: molybdenum cofactor biosynthesis protein MoaE [K03635; EC 2.8.1.12]
  RD110_26335: molybdenum cofactor biosynthesis protein C [K03637; EC 4.6.1.17]
  RD110_13065: cyclic pyranopterin phosphate synthase MoaA [K03639; EC 4.1.99.22]
  RD110_09860: molybdopterin adenylyltransferase [K03831; EC 2.7.7.75]
  RD110_18390: IscS subfamily cysteine desulfurase [K04487; EC 2.8.1.7]
  RD110_08330: molybdopterin biosynthesis protein MoeB [K21029; EC 2.7.7.80]

This pathway is Sulfur relay system - Rhodoferax koreensis.
KEGG pathway rhy04122
Class: Genetic Information Processing > Folding, sorting and degradation
